Cyberlindnera_fabianii (ruokokoski/metabolic-NN): Benzoate degradation
Organism: Petasospora fabianii
4 reactions and 2 genes.
The model file names no subsystems; reactions are grouped by the subsystem or pathway that their identifiers have in BiGG, VMH, KEGG or MetaCyc, so a group may be only a fragment of its pathway.

- 4-hydroxybenzoate + H+ + NADPH(4-) + dioxygen -> 3,4-dihydroxybenzoate + H2O + NADP(3-) in the cytosol. 4-hydroxybenzoate.NADPH:oxygen oxidoreductase (3-hydroxylating) (1.14.13.2|1.14.13.33), no gene assigned.
- 2-hydroxy-4-oxobutane-1,2,4-tricarboxylate -> oxaloacetate(2-) + pyruvate in the cytosol. 4.1.3.17, encoded by A0A1V2L6N1 or A0A061B557.
- 4-Carboxy-4-hydroxy-2-oxoadipate <-> 4-carboxy-2-hydroxy-cis,cis-muconate + H2O in the cytosol. 2-hydroxy-4-oxobutane-1,2,4-tricarboxylate 2,3-hydro-lyase (EC 4.2.1.83), no gene assigned.
- 4-Carboxy-4-hydroxy-2-oxoadipate -> oxaloacetate(2-) + pyruvate in the cytosol. 4-carboxy-4-hydroxy-2-oxoadipate oxaloacetate-lyase (pyruvate-forming) (EC 4.1.3.17), encoded by A0A1V2L6N1 or A0A061B557.